Pathway: Nitrogen metabolism - Nocardioides aromaticivorans
KEGG pathway naro00910
Organism: Nocardioides aromaticivorans (Prokaryotes > Bacteria > Actinomycetota > Nocardioides)
Derived from the reference map by orthology, which does not show that the pathway is active here.
Class: Metabolism > Energy metabolism

The biological process of the nitrogen cycle is a complex interplay among different microorganisms catalyzing different reactions, where nitrogen is found in various oxidation states ranging from +5 in nitrate to -3 in ammonia. The core nitrogen cycle involves four reduction pathways and two oxidation pathways. Nitrogen fixation is the process of reducing atmospheric molecular nitrogen to ammonia, a biologically useful reduced form incorporated into amino acids and other vital compounds. The ability of fixing atmospheric nitrogen by the nitrogenase enzyme complex is present in restricted prokaryotes (diazotrophs). The other reduction pathways are assimilatory nitrate reduction and dissimilatory nitrate reduction both for conversion to ammonia, and denitrification. Denitrification is a respiration in which nitrate or nitrite is reduced as a terminal electron acceptor under low oxygen or anoxic conditions, producing gaseous nitrogen compounds (N2, NO and N2O) to the atmosphere. The two oxidation pathways are nitrification and anaerobic ammonium oxidation (anammox). Nitrification is the oxidation of ammonia (NH3) with oxygen into nitrite followed by the oxidation of nitrite into nitrate. The first step is performed by ammonia-oxidizing microorganisms (e.g., Nitrosomonas and Nitrosococcus) and the second step by nitrite-oxidizing microorganisms (e.g., Nitrobacter). Anammox is a biochemical process of oxidizing ammonium (NH4+) into dinitrogen gas (N2) using nitrite as an electron acceptor. It occurs in the anammoxosome, a membrane bound compartment inside the cytoplasm, of anammox bacteria (e.g., Planctomycetes).

## Assimilatory nitrate reduction, nitrate => ammonia (module M00531, partly present)
1) Nitrate <=> Nitrite. Nitrite + Acceptor + H2O <=> Nitrate + Reduced acceptor (R00798, EC 1.7.99.-). Catalysed by assimilatory nitrate reductase electron transfer subunit: CFH99_01830; assimilatory nitrate reductase catalytic subunit: CFH99_01825.
2) Nitrite => Ammonia. Ammonia + 3 NAD+ + 2 H2O <=> Nitrite + 3 NADH + 3 H+ (R00787, EC 1.7.1.15). Catalysed by nitrite reductase (NADH) large subunit: CFH99_01835; nitrite reductase (NADH) small subunit: nirD (CFH99_01840), nirD (CFH99_20345).

## Further reactions
* Ammonia => L-Glutamine. ATP + L-Glutamate + Ammonia <=> ADP + Orthophosphate + L-Glutamine (R00253, EC 6.3.1.2). Catalysed by glutamine synthetase: CFH99_04460, CFH99_04625, CFH99_04885, CFH99_14610, glnA (CFH99_14615), CFH99_15385, CFH99_22490, CFH99_23065, CFH99_23105.
* L-Glutamate <=> Ammonia. L-Glutamate + NAD+ + H2O <=> 2-Oxoglutarate + Ammonia + NADH + H+ (R00243, EC 1.4.1.2, 1.4.1.3). Catalysed by glutamate dehydrogenase (NAD(P)+): CFH99_02195; glutamate dehydrogenase: CFH99_08675.
* L-Glutamate <=> Ammonia. L-Glutamate + NADP+ + H2O <=> 2-Oxoglutarate + Ammonia + NADPH + H+ (R00248, EC 1.4.1.13, 1.4.1.3). Catalysed by glutamate dehydrogenase (NAD(P)+): CFH99_02195; glutamate synthase (NADPH) large chain: CFH99_10960; glutamate synthase (NADPH) small chain: gltD (CFH99_10965).
* L-Glutamine => L-Glutamate. 2 L-Glutamate + NADP+ <=> L-Glutamine + 2-Oxoglutarate + NADPH + H+ (R00114, EC 1.4.1.13). Catalysed by glutamate synthase (NADPH) large chain: CFH99_10960; glutamate synthase (NADPH) small chain: gltD.
* CO2 => HCO3-. HCO3- + H+ <=> CO2 + H2O (R10092, EC 4.2.1.1). Catalysed by carbonic anhydrase: CFH99_15475.
* 2-Nitropropane => Nitrite. Ethylnitronate + Oxygen + Reduced FMN <=> Acetaldehyde + Nitrite + FMN + H2O (R00025, EC 1.13.12.16). Catalysed by nitronate monooxygenase: CFH99_23805.

## Other genes on the map
* CFH99_01820: MFS transporter [K02575]
